ecModel (Yeast-Species-GEMs, ec_Kluyveromyces_marxianus_GEM): Glycerophospholipid metabolism (part 3 of 8)
Organism: Kluyveromyces marxianus
895 reactions and 38 genes.

239. PE phospholipase B (1-16:0, 2-18:1), cell envelope (No1) (r_3050No1)
   H2O [cell envelope] + phosphatidylethanolamine (1-16:0, 2-18:1) [cell envelope] + 1.4065e-07 prot_W0T2S9 [cytoplasm] → H+ [cell envelope] + oleate [cell envelope] + 1-acylglycerophosphoethanolamine (16:0) [cell envelope]
   Genes: PLB2

240. PE phospholipase B (1-16:1, 2-18:1), cell envelope (No1) (r_3051No1)
   H2O [cell envelope] + phosphatidylethanolamine (1-16:1, 2-18:1) [cell envelope] + 1.4065e-07 prot_W0T2S9 [cytoplasm] → H+ [cell envelope] + oleate [cell envelope] + 1-acylglycerophosphoethanolamine (16:1) [cell envelope]
   Genes: PLB2

241. PE phospholipase B (1-18:0, 2-18:1), cell envelope (No1) (r_3052No1)
   H2O [cell envelope] + phosphatidylethanolamine (1-18:0, 2-18:1) [cell envelope] + 1.4065e-07 prot_W0T2S9 [cytoplasm] → H+ [cell envelope] + oleate [cell envelope] + 1-acylglycerophosphoethanolamine (18:0) [cell envelope]
   Genes: PLB2

242. PE phospholipase B (1-18:1, 2-18:1), cell envelope (No1) (r_3053No1)
   H2O [cell envelope] + phosphatidylethanolamine (1-18:1, 2-18:1) [cell envelope] + 1.4065e-07 prot_W0T2S9 [cytoplasm] → H+ [cell envelope] + oleate [cell envelope] + 1-acylglycerophosphoethanolamine (18:1) [cell envelope]
   Genes: PLB2

243. PS phospholipase B (1-16:0, 2-16:1), cell envelope (No1) (r_3058No1)
   H2O [cell envelope] + phosphatidyl-L-serine (1-16:0, 2-16:1) [cell envelope] + 1.4065e-07 prot_W0T2S9 [cytoplasm] → H+ [cell envelope] + palmitoleate [cell envelope] + 1-acylglycerophosphoserine (16:0) [cell envelope]
   Genes: PLB2

244. LPS phospholipase B (16:0), cell envelope (No1) (r_3066No1)
   H2O [cell envelope] + 1-acylglycerophosphoserine (16:0) [cell envelope] + 1.4065e-07 prot_W0T2S9 [cytoplasm] → H+ [cell envelope] + palmitate [cell envelope] + sn-glycero-3-phosphoserine [cell envelope]
   Genes: PLB2

245. PS phospholipase B (1-16:1, 2-16:1), cell envelope (No1) (r_3059No1)
   H2O [cell envelope] + phosphatidyl-L-serine (1-16:1, 2-16:1) [cell envelope] + 1.4065e-07 prot_W0T2S9 [cytoplasm] → H+ [cell envelope] + palmitoleate [cell envelope] + 1-acylglycerophosphoserine (16:1) [cell envelope]
   Genes: PLB2

246. LPS phospholipase B (16:1), cell envelope (No1) (r_3067No1)
   H2O [cell envelope] + 1-acylglycerophosphoserine (16:1) [cell envelope] + 1.4065e-07 prot_W0T2S9 [cytoplasm] → H+ [cell envelope] + palmitoleate [cell envelope] + sn-glycero-3-phosphoserine [cell envelope]
   Genes: PLB2

247. PS phospholipase B (1-18:0, 2-16:1), cell envelope (No1) (r_3060No1)
   H2O [cell envelope] + phosphatidyl-L-serine (1-18:0, 2-16:1) [cell envelope] + 1.4065e-07 prot_W0T2S9 [cytoplasm] → H+ [cell envelope] + palmitoleate [cell envelope] + 1-acylglycerophosphoserine (18:0) [cell envelope]
   Genes: PLB2

248. LPS phospholipase B (18:0), cell envelope (No1) (r_3068No1)
   H2O [cell envelope] + 1-acylglycerophosphoserine (18:0) [cell envelope] + 1.4065e-07 prot_W0T2S9 [cytoplasm] → H+ [cell envelope] + stearate [cell envelope] + sn-glycero-3-phosphoserine [cell envelope]
   Genes: PLB2

249. PS phospholipase B (1-18:1, 2-16:1), cell envelope (No1) (r_3061No1)
   H2O [cell envelope] + phosphatidyl-L-serine (1-18:1, 2-16:1) [cell envelope] + 1.4065e-07 prot_W0T2S9 [cytoplasm] → H+ [cell envelope] + palmitoleate [cell envelope] + 1-acylglycerophosphoserine (18:1) [cell envelope]
   Genes: PLB2

250. LPS phospholipase B (18:1), cell envelope (No1) (r_3069No1)
   H2O [cell envelope] + 1-acylglycerophosphoserine (18:1) [cell envelope] + 1.4065e-07 prot_W0T2S9 [cytoplasm] → H+ [cell envelope] + oleate [cell envelope] + sn-glycero-3-phosphoserine [cell envelope]
   Genes: PLB2

251. PS phospholipase B (1-16:0, 2-18:1), cell envelope (No1) (r_3062No1)
   H2O [cell envelope] + phosphatidyl-L-serine (1-16:0, 2-18:1) [cell envelope] + 1.4065e-07 prot_W0T2S9 [cytoplasm] → H+ [cell envelope] + oleate [cell envelope] + 1-acylglycerophosphoserine (16:0) [cell envelope]
   Genes: PLB2

252. PS phospholipase B (1-16:1, 2-18:1), cell envelope (No1) (r_3063No1)
   H2O [cell envelope] + phosphatidyl-L-serine (1-16:1, 2-18:1) [cell envelope] + 1.4065e-07 prot_W0T2S9 [cytoplasm] → H+ [cell envelope] + oleate [cell envelope] + 1-acylglycerophosphoserine (16:1) [cell envelope]
   Genes: PLB2

253. PS phospholipase B (1-18:0, 2-18:1), cell envelope (No1) (r_3064No1)
   H2O [cell envelope] + phosphatidyl-L-serine (1-18:0, 2-18:1) [cell envelope] + 1.4065e-07 prot_W0T2S9 [cytoplasm] → H+ [cell envelope] + oleate [cell envelope] + 1-acylglycerophosphoserine (18:0) [cell envelope]
   Genes: PLB2

254. PS phospholipase B (1-18:1, 2-18:1), cell envelope (No1) (r_3065No1)
   H2O [cell envelope] + phosphatidyl-L-serine (1-18:1, 2-18:1) [cell envelope] + 1.4065e-07 prot_W0T2S9 [cytoplasm] → H+ [cell envelope] + oleate [cell envelope] + 1-acylglycerophosphoserine (18:1) [cell envelope]
   Genes: PLB2

255. PC phospholipase D (1-16:0, 2-16:1), cell envelope (No1) (r_3104No1)
   phosphatidylcholine (1-16:0, 2-16:1) [cell envelope] + H2O [cell envelope] + 0.00029869 prot_W0TA07 [cytoplasm] → choline [cell envelope] + H+ [cell envelope] + phosphatidate (1-16:0, 2-16:1) [cell envelope]
   Genes: SPO14

256. PC phospholipase D (1-16:1, 2-16:1), cell envelope (No1) (r_3105No1)
   H2O [cell envelope] + phosphatidylcholine (1-16:1, 2-16:1) [cell envelope] + 0.00029869 prot_W0TA07 [cytoplasm] → choline [cell envelope] + H+ [cell envelope] + phosphatidate (1-16:1, 2-16:1) [cell envelope]
   Genes: SPO14

257. PC phospholipase D (1-18:0, 2-16:1), cell envelope (No1) (r_3106No1)
   H2O [cell envelope] + phosphatidylcholine (1-18:0, 2-16:1) [cell envelope] + 0.00029869 prot_W0TA07 [cytoplasm] → choline [cell envelope] + H+ [cell envelope] + phosphatidate (1-18:0, 2-16:1) [cell envelope]
   Genes: SPO14

258. PC phospholipase D (1-18:1, 2-16:1), cell envelope (No1) (r_3107No1)
   H2O [cell envelope] + phosphatidylcholine (1-18:1, 2-16:1) [cell envelope] + 0.00029869 prot_W0TA07 [cytoplasm] → choline [cell envelope] + H+ [cell envelope] + phosphatidate (1-18:1, 2-16:1) [cell envelope]
   Genes: SPO14

259. PC phospholipase D (1-16:0, 2-18:1), cell envelope (No1) (r_3108No1)
   H2O [cell envelope] + phosphatidylcholine (1-16:0, 2-18:1) [cell envelope] + 0.00029869 prot_W0TA07 [cytoplasm] → choline [cell envelope] + H+ [cell envelope] + phosphatidate (1-16:0, 2-18:1) [cell envelope]
   Genes: SPO14

260. PC phospholipase D (1-16:1, 2-18:1), cell envelope (No1) (r_3109No1)
   H2O [cell envelope] + phosphatidylcholine (1-16:1, 2-18:1) [cell envelope] + 0.00029869 prot_W0TA07 [cytoplasm] → choline [cell envelope] + H+ [cell envelope] + phosphatidate (1-16:1, 2-18:1) [cell envelope]
   Genes: SPO14

261. PC phospholipase D (1-18:0, 2-18:1), cell envelope (No1) (r_3110No1)
   H2O [cell envelope] + phosphatidylcholine (1-18:0, 2-18:1) [cell envelope] + 0.00029869 prot_W0TA07 [cytoplasm] → choline [cell envelope] + H+ [cell envelope] + phosphatidate (1-18:0, 2-18:1) [cell envelope]
   Genes: SPO14

262. PC phospholipase D (1-18:1, 2-18:1), cell envelope (No1) (r_3111No1)
   H2O [cell envelope] + phosphatidylcholine (1-18:1, 2-18:1) [cell envelope] + 0.00029869 prot_W0TA07 [cytoplasm] → choline [cell envelope] + H+ [cell envelope] + phosphatidate (1-18:1, 2-18:1) [cell envelope]
   Genes: SPO14

263. TAG lipase (1-16:0, 2-16:1, 3-16:0), lipid particle (arm) (arm_r_3264)
   triglyceride (1-16:0, 2-16:1, 3-16:0) + H2O → pmet_r_3264  (lipid particle)
   Genes: LDH1 or TGL4 or TGL3 or TGL5 or ATG15

264. TAG lipase (1-16:0, 2-16:1, 3-16:0), lipid particle (No1) (r_3264No1)
   pmet_r_3264 [lipid particle] + 1.7738e-06 prot_W0T5P9 [cytoplasm] → H+ [lipid particle] + palmitate [lipid particle] + diglyceride (1-16:0, 2-16:1) [lipid particle]
   Genes: LDH1

265. TAG lipase (1-16:0, 2-16:1, 3-16:0), lipid particle (No2) (r_3264No2)
   1.7738e-06 prot_W0T7F0 [cytoplasm] + pmet_r_3264 [lipid particle] → H+ [lipid particle] + palmitate [lipid particle] + diglyceride (1-16:0, 2-16:1) [lipid particle]
   Genes: TGL4

266. TAG lipase (1-16:0, 2-16:1, 3-16:0), lipid particle (No3) (r_3264No3)
   pmet_r_3264 [lipid particle] + 1.7738e-06 prot_W0T3Z8 [cytoplasm] → H+ [lipid particle] + palmitate [lipid particle] + diglyceride (1-16:0, 2-16:1) [lipid particle]
   Genes: TGL3

267. TAG lipase (1-16:0, 2-16:1, 3-16:0), lipid particle (No4) (r_3264No4)
   pmet_r_3264 [lipid particle] + 1.7738e-06 prot_W0TCI5 [cytoplasm] → H+ [lipid particle] + palmitate [lipid particle] + diglyceride (1-16:0, 2-16:1) [lipid particle]
   Genes: ATG15

268. TAG lipase (1-16:0, 2-16:1, 3-16:1), lipid particle (arm) (arm_r_3265)
   triglyceride (1-16:0, 2-16:1, 3-16:1) + H2O → pmet_r_3265  (lipid particle)
   Genes: LDH1 or TGL4 or TGL3 or TGL5

269. TAG lipase (1-16:0, 2-16:1, 3-16:1), lipid particle (No1) (r_3265No1)
   1.7738e-06 prot_W0T5P9 [cytoplasm] + pmet_r_3265 [lipid particle] → H+ [lipid particle] + palmitoleate [lipid particle] + diglyceride (1-16:0, 2-16:1) [lipid particle]
   Genes: LDH1

270. TAG lipase (1-16:0, 2-16:1, 3-16:1), lipid particle (No2) (r_3265No2)
   1.7738e-06 prot_W0T7F0 [cytoplasm] + pmet_r_3265 [lipid particle] → H+ [lipid particle] + palmitoleate [lipid particle] + diglyceride (1-16:0, 2-16:1) [lipid particle]
   Genes: TGL4

271. TAG lipase (1-16:0, 2-16:1, 3-16:1), lipid particle (No3) (r_3265No3)
   1.7738e-06 prot_W0T3Z8 [cytoplasm] + pmet_r_3265 [lipid particle] → H+ [lipid particle] + palmitoleate [lipid particle] + diglyceride (1-16:0, 2-16:1) [lipid particle]
   Genes: TGL3

272. TAG lipase (1-16:0, 2-16:1, 3-18:0), lipid particle (arm) (arm_r_3266)
   triglyceride (1-16:0, 2-16:1, 3-18:0) + H2O → pmet_r_3266  (lipid particle)
   Genes: LDH1 or TGL4 or TGL3 or TGL5

273. TAG lipase (1-16:0, 2-16:1, 3-18:0), lipid particle (No1) (r_3266No1)
   1.7738e-06 prot_W0T5P9 [cytoplasm] + pmet_r_3266 [lipid particle] → H+ [lipid particle] + stearate [lipid particle] + diglyceride (1-16:0, 2-16:1) [lipid particle]
   Genes: LDH1

274. TAG lipase (1-16:0, 2-16:1, 3-18:0), lipid particle (No2) (r_3266No2)
   1.7738e-06 prot_W0T7F0 [cytoplasm] + pmet_r_3266 [lipid particle] → H+ [lipid particle] + stearate [lipid particle] + diglyceride (1-16:0, 2-16:1) [lipid particle]
   Genes: TGL4

275. TAG lipase (1-16:0, 2-16:1, 3-18:0), lipid particle (No3) (r_3266No3)
   1.7738e-06 prot_W0T3Z8 [cytoplasm] + pmet_r_3266 [lipid particle] → H+ [lipid particle] + stearate [lipid particle] + diglyceride (1-16:0, 2-16:1) [lipid particle]
   Genes: TGL3

276. TAG lipase (1-16:0, 2-16:1, 3-18:1), lipid particle (arm) (arm_r_3267)
   triglyceride (1-16:0, 2-16:1, 3-18:1) + H2O → pmet_r_3267  (lipid particle)
   Genes: LDH1 or TGL4 or TGL3 or TGL5

277. TAG lipase (1-16:0, 2-16:1, 3-18:1), lipid particle (No1) (r_3267No1)
   1.7738e-06 prot_W0T5P9 [cytoplasm] + pmet_r_3267 [lipid particle] → H+ [lipid particle] + oleate [lipid particle] + diglyceride (1-16:0, 2-16:1) [lipid particle]
   Genes: LDH1

278. TAG lipase (1-16:0, 2-16:1, 3-18:1), lipid particle (No2) (r_3267No2)
   1.7738e-06 prot_W0T7F0 [cytoplasm] + pmet_r_3267 [lipid particle] → H+ [lipid particle] + oleate [lipid particle] + diglyceride (1-16:0, 2-16:1) [lipid particle]
   Genes: TGL4

279. TAG lipase (1-16:0, 2-16:1, 3-18:1), lipid particle (No3) (r_3267No3)
   1.7738e-06 prot_W0T3Z8 [cytoplasm] + pmet_r_3267 [lipid particle] → H+ [lipid particle] + oleate [lipid particle] + diglyceride (1-16:0, 2-16:1) [lipid particle]
   Genes: TGL3

280. TAG lipase (1-16:1, 2-16:1, 3-16:0), lipid particle (arm) (arm_r_3268)
   triglyceride (1-16:1, 2-16:1, 3-16:0) + H2O → pmet_r_3268  (lipid particle)
   Genes: LDH1 or TGL4 or TGL3 or TGL5

281. TAG lipase (1-16:1, 2-16:1, 3-16:0), lipid particle (No1) (r_3268No1)
   1.7738e-06 prot_W0T5P9 [cytoplasm] + pmet_r_3268 [lipid particle] → H+ [lipid particle] + palmitate [lipid particle] + diglyceride (1-16:1, 2-16:1) [lipid particle]
   Genes: LDH1

282. TAG lipase (1-16:1, 2-16:1, 3-16:0), lipid particle (No2) (r_3268No2)
   1.7738e-06 prot_W0T7F0 [cytoplasm] + pmet_r_3268 [lipid particle] → H+ [lipid particle] + palmitate [lipid particle] + diglyceride (1-16:1, 2-16:1) [lipid particle]
   Genes: TGL4

283. TAG lipase (1-16:1, 2-16:1, 3-16:0), lipid particle (No3) (r_3268No3)
   1.7738e-06 prot_W0T3Z8 [cytoplasm] + pmet_r_3268 [lipid particle] → H+ [lipid particle] + palmitate [lipid particle] + diglyceride (1-16:1, 2-16:1) [lipid particle]
   Genes: TGL3

284. TAG lipase (1-16:1, 2-16:1, 3-16:1), lipid particle (arm) (arm_r_3269)
   triglyceride (1-16:1, 2-16:1, 3-16:1) + H2O → pmet_r_3269  (lipid particle)
   Genes: LDH1 or TGL4 or TGL3 or TGL5

285. TAG lipase (1-16:1, 2-16:1, 3-16:1), lipid particle (No1) (r_3269No1)
   1.7738e-06 prot_W0T5P9 [cytoplasm] + pmet_r_3269 [lipid particle] → H+ [lipid particle] + palmitoleate [lipid particle] + diglyceride (1-16:1, 2-16:1) [lipid particle]
   Genes: LDH1

286. TAG lipase (1-16:1, 2-16:1, 3-16:1), lipid particle (No2) (r_3269No2)
   1.7738e-06 prot_W0T7F0 [cytoplasm] + pmet_r_3269 [lipid particle] → H+ [lipid particle] + palmitoleate [lipid particle] + diglyceride (1-16:1, 2-16:1) [lipid particle]
   Genes: TGL4

287. TAG lipase (1-16:1, 2-16:1, 3-16:1), lipid particle (No3) (r_3269No3)
   1.7738e-06 prot_W0T3Z8 [cytoplasm] + pmet_r_3269 [lipid particle] → H+ [lipid particle] + palmitoleate [lipid particle] + diglyceride (1-16:1, 2-16:1) [lipid particle]
   Genes: TGL3

288. TAG lipase (1-16:1, 2-16:1, 3-18:0), lipid particle (arm) (arm_r_3270)
   triglyceride (1-16:1, 2-16:1, 3-18:0) + H2O → pmet_r_3270  (lipid particle)
   Genes: LDH1 or TGL4 or TGL3 or TGL5

289. TAG lipase (1-16:1, 2-16:1, 3-18:0), lipid particle (No1) (r_3270No1)
   1.7738e-06 prot_W0T5P9 [cytoplasm] + pmet_r_3270 [lipid particle] → H+ [lipid particle] + stearate [lipid particle] + diglyceride (1-16:1, 2-16:1) [lipid particle]
   Genes: LDH1

290. TAG lipase (1-16:1, 2-16:1, 3-18:0), lipid particle (No2) (r_3270No2)
   1.7738e-06 prot_W0T7F0 [cytoplasm] + pmet_r_3270 [lipid particle] → H+ [lipid particle] + stearate [lipid particle] + diglyceride (1-16:1, 2-16:1) [lipid particle]
   Genes: TGL4

291. TAG lipase (1-16:1, 2-16:1, 3-18:0), lipid particle (No3) (r_3270No3)
   1.7738e-06 prot_W0T3Z8 [cytoplasm] + pmet_r_3270 [lipid particle] → H+ [lipid particle] + stearate [lipid particle] + diglyceride (1-16:1, 2-16:1) [lipid particle]
   Genes: TGL3

292. TAG lipase (1-16:1, 2-16:1, 3-18:1), lipid particle (arm) (arm_r_3271)
   triglyceride (1-16:1, 2-16:1, 3-18:1) + H2O → pmet_r_3271  (lipid particle)
   Genes: LDH1 or TGL4 or TGL3 or TGL5

293. TAG lipase (1-16:1, 2-16:1, 3-18:1), lipid particle (No1) (r_3271No1)
   1.7738e-06 prot_W0T5P9 [cytoplasm] + pmet_r_3271 [lipid particle] → H+ [lipid particle] + oleate [lipid particle] + diglyceride (1-16:1, 2-16:1) [lipid particle]
   Genes: LDH1

294. TAG lipase (1-16:1, 2-16:1, 3-18:1), lipid particle (No2) (r_3271No2)
   1.7738e-06 prot_W0T7F0 [cytoplasm] + pmet_r_3271 [lipid particle] → H+ [lipid particle] + oleate [lipid particle] + diglyceride (1-16:1, 2-16:1) [lipid particle]
   Genes: TGL4

295. TAG lipase (1-16:1, 2-16:1, 3-18:1), lipid particle (No3) (r_3271No3)
   1.7738e-06 prot_W0T3Z8 [cytoplasm] + pmet_r_3271 [lipid particle] → H+ [lipid particle] + oleate [lipid particle] + diglyceride (1-16:1, 2-16:1) [lipid particle]
   Genes: TGL3

296. TAG lipase (1-18:0, 2-16:1, 3-16:0), lipid particle (arm) (arm_r_3272)
   triglyceride (1-18:0, 2-16:1, 3-16:0) + H2O → pmet_r_3272  (lipid particle)
   Genes: LDH1 or TGL4 or TGL3 or TGL5

297. TAG lipase (1-18:0, 2-16:1, 3-16:0), lipid particle (No1) (r_3272No1)
   1.7738e-06 prot_W0T5P9 [cytoplasm] + pmet_r_3272 [lipid particle] → H+ [lipid particle] + palmitate [lipid particle] + diglyceride (1-18:0, 2-16:1) [lipid particle]
   Genes: LDH1

298. TAG lipase (1-18:0, 2-16:1, 3-16:0), lipid particle (No2) (r_3272No2)
   1.7738e-06 prot_W0T7F0 [cytoplasm] + pmet_r_3272 [lipid particle] → H+ [lipid particle] + palmitate [lipid particle] + diglyceride (1-18:0, 2-16:1) [lipid particle]
   Genes: TGL4

299. TAG lipase (1-18:0, 2-16:1, 3-16:0), lipid particle (No3) (r_3272No3)
   1.7738e-06 prot_W0T3Z8 [cytoplasm] + pmet_r_3272 [lipid particle] → H+ [lipid particle] + palmitate [lipid particle] + diglyceride (1-18:0, 2-16:1) [lipid particle]
   Genes: TGL3

300. TAG lipase (1-18:0, 2-16:1, 3-16:1), lipid particle (arm) (arm_r_3273)
   triglyceride (1-18:0, 2-16:1, 3-16:1) + H2O → pmet_r_3273  (lipid particle)
   Genes: LDH1 or TGL4 or TGL3 or TGL5

301. TAG lipase (1-18:0, 2-16:1, 3-16:1), lipid particle (No1) (r_3273No1)
   1.7738e-06 prot_W0T5P9 [cytoplasm] + pmet_r_3273 [lipid particle] → H+ [lipid particle] + palmitoleate [lipid particle] + diglyceride (1-18:0, 2-16:1) [lipid particle]
   Genes: LDH1

302. TAG lipase (1-18:0, 2-16:1, 3-16:1), lipid particle (No2) (r_3273No2)
   1.7738e-06 prot_W0T7F0 [cytoplasm] + pmet_r_3273 [lipid particle] → H+ [lipid particle] + palmitoleate [lipid particle] + diglyceride (1-18:0, 2-16:1) [lipid particle]
   Genes: TGL4

303. TAG lipase (1-18:0, 2-16:1, 3-16:1), lipid particle (No3) (r_3273No3)
   1.7738e-06 prot_W0T3Z8 [cytoplasm] + pmet_r_3273 [lipid particle] → H+ [lipid particle] + palmitoleate [lipid particle] + diglyceride (1-18:0, 2-16:1) [lipid particle]
   Genes: TGL3

304. TAG lipase (1-18:0, 2-16:1, 3-18:0), lipid particle (arm) (arm_r_3274)
   triglyceride (1-18:0, 2-16:1, 3-18:0) + H2O → pmet_r_3274  (lipid particle)
   Genes: LDH1 or TGL4 or TGL3 or TGL5

305. TAG lipase (1-18:0, 2-16:1, 3-18:0), lipid particle (No1) (r_3274No1)
   1.7738e-06 prot_W0T5P9 [cytoplasm] + pmet_r_3274 [lipid particle] → H+ [lipid particle] + stearate [lipid particle] + diglyceride (1-18:0, 2-16:1) [lipid particle]
   Genes: LDH1

306. TAG lipase (1-18:0, 2-16:1, 3-18:0), lipid particle (No2) (r_3274No2)
   1.7738e-06 prot_W0T7F0 [cytoplasm] + pmet_r_3274 [lipid particle] → H+ [lipid particle] + stearate [lipid particle] + diglyceride (1-18:0, 2-16:1) [lipid particle]
   Genes: TGL4

307. TAG lipase (1-18:0, 2-16:1, 3-18:0), lipid particle (No3) (r_3274No3)
   1.7738e-06 prot_W0T3Z8 [cytoplasm] + pmet_r_3274 [lipid particle] → H+ [lipid particle] + stearate [lipid particle] + diglyceride (1-18:0, 2-16:1) [lipid particle]
   Genes: TGL3

308. TAG lipase (1-18:0, 2-16:1, 3-18:1), lipid particle (arm) (arm_r_3275)
   triglyceride (1-18:0, 2-16:1, 3-18:1) + H2O → pmet_r_3275  (lipid particle)
   Genes: LDH1 or TGL4 or TGL3 or TGL5

309. TAG lipase (1-18:0, 2-16:1, 3-18:1), lipid particle (No1) (r_3275No1)
   1.7738e-06 prot_W0T5P9 [cytoplasm] + pmet_r_3275 [lipid particle] → H+ [lipid particle] + oleate [lipid particle] + diglyceride (1-18:0, 2-16:1) [lipid particle]
   Genes: LDH1

310. TAG lipase (1-18:0, 2-16:1, 3-18:1), lipid particle (No2) (r_3275No2)
   1.7738e-06 prot_W0T7F0 [cytoplasm] + pmet_r_3275 [lipid particle] → H+ [lipid particle] + oleate [lipid particle] + diglyceride (1-18:0, 2-16:1) [lipid particle]
   Genes: TGL4

311. TAG lipase (1-18:0, 2-16:1, 3-18:1), lipid particle (No3) (r_3275No3)
   1.7738e-06 prot_W0T3Z8 [cytoplasm] + pmet_r_3275 [lipid particle] → H+ [lipid particle] + oleate [lipid particle] + diglyceride (1-18:0, 2-16:1) [lipid particle]
   Genes: TGL3

312. TAG lipase (1-18:1, 2-16:1, 3-16:0), lipid particle (arm) (arm_r_3276)
   triglyceride (1-18:1, 2-16:1, 3-16:0) + H2O → pmet_r_3276  (lipid particle)
   Genes: LDH1 or TGL4 or TGL3 or TGL5

313. TAG lipase (1-18:1, 2-16:1, 3-16:0), lipid particle (No1) (r_3276No1)
   1.7738e-06 prot_W0T5P9 [cytoplasm] + pmet_r_3276 [lipid particle] → H+ [lipid particle] + palmitate [lipid particle] + diglyceride (1-18:1, 2-16:1) [lipid particle]
   Genes: LDH1

314. TAG lipase (1-18:1, 2-16:1, 3-16:0), lipid particle (No2) (r_3276No2)
   1.7738e-06 prot_W0T7F0 [cytoplasm] + pmet_r_3276 [lipid particle] → H+ [lipid particle] + palmitate [lipid particle] + diglyceride (1-18:1, 2-16:1) [lipid particle]
   Genes: TGL4

315. TAG lipase (1-18:1, 2-16:1, 3-16:0), lipid particle (No3) (r_3276No3)
   1.7738e-06 prot_W0T3Z8 [cytoplasm] + pmet_r_3276 [lipid particle] → H+ [lipid particle] + palmitate [lipid particle] + diglyceride (1-18:1, 2-16:1) [lipid particle]
   Genes: TGL3

316. TAG lipase (1-18:1, 2-16:1, 3-16:1), lipid particle (arm) (arm_r_3277)
   triglyceride (1-18:1, 2-16:1, 3-16:1) + H2O → pmet_r_3277  (lipid particle)
   Genes: LDH1 or TGL4 or TGL3 or TGL5

317. TAG lipase (1-18:1, 2-16:1, 3-16:1), lipid particle (No1) (r_3277No1)
   1.7738e-06 prot_W0T5P9 [cytoplasm] + pmet_r_3277 [lipid particle] → H+ [lipid particle] + palmitoleate [lipid particle] + diglyceride (1-18:1, 2-16:1) [lipid particle]
   Genes: LDH1

318. TAG lipase (1-18:1, 2-16:1, 3-16:1), lipid particle (No2) (r_3277No2)
   1.7738e-06 prot_W0T7F0 [cytoplasm] + pmet_r_3277 [lipid particle] → H+ [lipid particle] + palmitoleate [lipid particle] + diglyceride (1-18:1, 2-16:1) [lipid particle]
   Genes: TGL4

319. TAG lipase (1-18:1, 2-16:1, 3-16:1), lipid particle (No3) (r_3277No3)
   1.7738e-06 prot_W0T3Z8 [cytoplasm] + pmet_r_3277 [lipid particle] → H+ [lipid particle] + palmitoleate [lipid particle] + diglyceride (1-18:1, 2-16:1) [lipid particle]
   Genes: TGL3

320. TAG lipase (1-18:1, 2-16:1, 3-18:0), lipid particle (arm) (arm_r_3278)
   triglyceride (1-18:1, 2-16:1, 3-18:0) + H2O → pmet_r_3278  (lipid particle)
   Genes: LDH1 or TGL4 or TGL3 or TGL5

321. TAG lipase (1-18:1, 2-16:1, 3-18:0), lipid particle (No1) (r_3278No1)
   1.7738e-06 prot_W0T5P9 [cytoplasm] + pmet_r_3278 [lipid particle] → H+ [lipid particle] + stearate [lipid particle] + diglyceride (1-18:1, 2-16:1) [lipid particle]
   Genes: LDH1

322. TAG lipase (1-18:1, 2-16:1, 3-18:0), lipid particle (No2) (r_3278No2)
   1.7738e-06 prot_W0T7F0 [cytoplasm] + pmet_r_3278 [lipid particle] → H+ [lipid particle] + stearate [lipid particle] + diglyceride (1-18:1, 2-16:1) [lipid particle]
   Genes: TGL4

323. TAG lipase (1-18:1, 2-16:1, 3-18:0), lipid particle (No3) (r_3278No3)
   1.7738e-06 prot_W0T3Z8 [cytoplasm] + pmet_r_3278 [lipid particle] → H+ [lipid particle] + stearate [lipid particle] + diglyceride (1-18:1, 2-16:1) [lipid particle]
   Genes: TGL3

324. TAG lipase (1-18:1, 2-16:1, 3-18:1), lipid particle (arm) (arm_r_3279)
   triglyceride (1-18:1, 2-16:1, 3-18:1) + H2O → pmet_r_3279  (lipid particle)
   Genes: LDH1 or TGL4 or TGL3 or TGL5

325. TAG lipase (1-18:1, 2-16:1, 3-18:1), lipid particle (No1) (r_3279No1)
   1.7738e-06 prot_W0T5P9 [cytoplasm] + pmet_r_3279 [lipid particle] → H+ [lipid particle] + oleate [lipid particle] + diglyceride (1-18:1, 2-16:1) [lipid particle]
   Genes: LDH1

326. TAG lipase (1-18:1, 2-16:1, 3-18:1), lipid particle (No2) (r_3279No2)
   1.7738e-06 prot_W0T7F0 [cytoplasm] + pmet_r_3279 [lipid particle] → H+ [lipid particle] + oleate [lipid particle] + diglyceride (1-18:1, 2-16:1) [lipid particle]
   Genes: TGL4

327. TAG lipase (1-18:1, 2-16:1, 3-18:1), lipid particle (No3) (r_3279No3)
   1.7738e-06 prot_W0T3Z8 [cytoplasm] + pmet_r_3279 [lipid particle] → H+ [lipid particle] + oleate [lipid particle] + diglyceride (1-18:1, 2-16:1) [lipid particle]
   Genes: TGL3

328. TAG lipase (1-16:0, 2-18:1, 3-16:0), lipid particle (arm) (arm_r_3280)
   triglyceride (1-16:0, 2-18:1, 3-16:0) + H2O → pmet_r_3280  (lipid particle)
   Genes: LDH1 or TGL4 or TGL3 or TGL5

329. TAG lipase (1-16:0, 2-18:1, 3-16:0), lipid particle (No1) (r_3280No1)
   1.7738e-06 prot_W0T5P9 [cytoplasm] + pmet_r_3280 [lipid particle] → H+ [lipid particle] + palmitate [lipid particle] + diglyceride (1-16:0, 2-18:1) [lipid particle]
   Genes: LDH1

330. TAG lipase (1-16:0, 2-18:1, 3-16:0), lipid particle (No2) (r_3280No2)
   1.7738e-06 prot_W0T7F0 [cytoplasm] + pmet_r_3280 [lipid particle] → H+ [lipid particle] + palmitate [lipid particle] + diglyceride (1-16:0, 2-18:1) [lipid particle]
   Genes: TGL4

331. TAG lipase (1-16:0, 2-18:1, 3-16:0), lipid particle (No3) (r_3280No3)
   1.7738e-06 prot_W0T3Z8 [cytoplasm] + pmet_r_3280 [lipid particle] → H+ [lipid particle] + palmitate [lipid particle] + diglyceride (1-16:0, 2-18:1) [lipid particle]
   Genes: TGL3

332. TAG lipase (1-16:0, 2-18:1, 3-16:1), lipid particle (arm) (arm_r_3281)
   triglyceride (1-16:0, 2-18:1, 3-16:1) + H2O → pmet_r_3281  (lipid particle)
   Genes: LDH1 or TGL4 or TGL3 or TGL5

333. TAG lipase (1-16:0, 2-18:1, 3-16:1), lipid particle (No1) (r_3281No1)
   1.7738e-06 prot_W0T5P9 [cytoplasm] + pmet_r_3281 [lipid particle] → H+ [lipid particle] + palmitoleate [lipid particle] + diglyceride (1-16:0, 2-18:1) [lipid particle]
   Genes: LDH1

334. TAG lipase (1-16:0, 2-18:1, 3-16:1), lipid particle (No2) (r_3281No2)
   1.7738e-06 prot_W0T7F0 [cytoplasm] + pmet_r_3281 [lipid particle] → H+ [lipid particle] + palmitoleate [lipid particle] + diglyceride (1-16:0, 2-18:1) [lipid particle]
   Genes: TGL4

335. TAG lipase (1-16:0, 2-18:1, 3-16:1), lipid particle (No3) (r_3281No3)
   1.7738e-06 prot_W0T3Z8 [cytoplasm] + pmet_r_3281 [lipid particle] → H+ [lipid particle] + palmitoleate [lipid particle] + diglyceride (1-16:0, 2-18:1) [lipid particle]
   Genes: TGL3

336. TAG lipase (1-16:0, 2-18:1, 3-18:0), lipid particle (arm) (arm_r_3282)
   triglyceride (1-16:0, 2-18:1, 3-18:0) + H2O → pmet_r_3282  (lipid particle)
   Genes: LDH1 or TGL4 or TGL3 or TGL5

337. TAG lipase (1-16:0, 2-18:1, 3-18:0), lipid particle (No1) (r_3282No1)
   1.7738e-06 prot_W0T5P9 [cytoplasm] + pmet_r_3282 [lipid particle] → H+ [lipid particle] + stearate [lipid particle] + diglyceride (1-16:0, 2-18:1) [lipid particle]
   Genes: LDH1

338. TAG lipase (1-16:0, 2-18:1, 3-18:0), lipid particle (No2) (r_3282No2)
   1.7738e-06 prot_W0T7F0 [cytoplasm] + pmet_r_3282 [lipid particle] → H+ [lipid particle] + stearate [lipid particle] + diglyceride (1-16:0, 2-18:1) [lipid particle]
   Genes: TGL4

339. TAG lipase (1-16:0, 2-18:1, 3-18:0), lipid particle (No3) (r_3282No3)
   1.7738e-06 prot_W0T3Z8 [cytoplasm] + pmet_r_3282 [lipid particle] → H+ [lipid particle] + stearate [lipid particle] + diglyceride (1-16:0, 2-18:1) [lipid particle]
   Genes: TGL3

340. TAG lipase (1-16:0, 2-18:1, 3-18:1), lipid particle (arm) (arm_r_3283)
   triglyceride (1-16:0, 2-18:1, 3-18:1) + H2O → pmet_r_3283  (lipid particle)
   Genes: LDH1 or TGL4 or TGL3 or TGL5

341. TAG lipase (1-16:0, 2-18:1, 3-18:1), lipid particle (No1) (r_3283No1)
   1.7738e-06 prot_W0T5P9 [cytoplasm] + pmet_r_3283 [lipid particle] → H+ [lipid particle] + oleate [lipid particle] + diglyceride (1-16:0, 2-18:1) [lipid particle]
   Genes: LDH1

342. TAG lipase (1-16:0, 2-18:1, 3-18:1), lipid particle (No2) (r_3283No2)
   1.7738e-06 prot_W0T7F0 [cytoplasm] + pmet_r_3283 [lipid particle] → H+ [lipid particle] + oleate [lipid particle] + diglyceride (1-16:0, 2-18:1) [lipid particle]
   Genes: TGL4

343. TAG lipase (1-16:0, 2-18:1, 3-18:1), lipid particle (No3) (r_3283No3)
   1.7738e-06 prot_W0T3Z8 [cytoplasm] + pmet_r_3283 [lipid particle] → H+ [lipid particle] + oleate [lipid particle] + diglyceride (1-16:0, 2-18:1) [lipid particle]
   Genes: TGL3

344. TAG lipase (1-16:1, 2-18:1, 3-16:0), lipid particle (arm) (arm_r_3284)
   triglyceride (1-16:1, 2-18:1, 3-16:0) + H2O → pmet_r_3284  (lipid particle)
   Genes: LDH1 or TGL4 or TGL3 or TGL5

345. TAG lipase (1-16:1, 2-18:1, 3-16:0), lipid particle (No1) (r_3284No1)
   1.7738e-06 prot_W0T5P9 [cytoplasm] + pmet_r_3284 [lipid particle] → H+ [lipid particle] + palmitate [lipid particle] + diglyceride (1-16:1, 2-18:1) [lipid particle]
   Genes: LDH1

346. TAG lipase (1-16:1, 2-18:1, 3-16:0), lipid particle (No2) (r_3284No2)
   1.7738e-06 prot_W0T7F0 [cytoplasm] + pmet_r_3284 [lipid particle] → H+ [lipid particle] + palmitate [lipid particle] + diglyceride (1-16:1, 2-18:1) [lipid particle]
   Genes: TGL4

347. TAG lipase (1-16:1, 2-18:1, 3-16:0), lipid particle (No3) (r_3284No3)
   1.7738e-06 prot_W0T3Z8 [cytoplasm] + pmet_r_3284 [lipid particle] → H+ [lipid particle] + palmitate [lipid particle] + diglyceride (1-16:1, 2-18:1) [lipid particle]
   Genes: TGL3

348. TAG lipase (1-16:1, 2-18:1, 3-16:1), lipid particle (arm) (arm_r_3285)
   triglyceride (1-16:1, 2-18:1, 3-16:1) + H2O → pmet_r_3285  (lipid particle)
   Genes: LDH1 or TGL4 or TGL3 or TGL5

349. TAG lipase (1-16:1, 2-18:1, 3-16:1), lipid particle (No1) (r_3285No1)
   1.7738e-06 prot_W0T5P9 [cytoplasm] + pmet_r_3285 [lipid particle] → H+ [lipid particle] + palmitoleate [lipid particle] + diglyceride (1-16:1, 2-18:1) [lipid particle]
   Genes: LDH1

350. TAG lipase (1-16:1, 2-18:1, 3-16:1), lipid particle (No2) (r_3285No2)
   1.7738e-06 prot_W0T7F0 [cytoplasm] + pmet_r_3285 [lipid particle] → H+ [lipid particle] + palmitoleate [lipid particle] + diglyceride (1-16:1, 2-18:1) [lipid particle]
   Genes: TGL4

351. TAG lipase (1-16:1, 2-18:1, 3-16:1), lipid particle (No3) (r_3285No3)
   1.7738e-06 prot_W0T3Z8 [cytoplasm] + pmet_r_3285 [lipid particle] → H+ [lipid particle] + palmitoleate [lipid particle] + diglyceride (1-16:1, 2-18:1) [lipid particle]
   Genes: TGL3

352. TAG lipase (1-16:1, 2-18:1, 3-18:0), lipid particle (arm) (arm_r_3286)
   triglyceride (1-16:1, 2-18:1, 3-18:0) + H2O → pmet_r_3286  (lipid particle)
   Genes: LDH1 or TGL4 or TGL3 or TGL5

353. TAG lipase (1-16:1, 2-18:1, 3-18:0), lipid particle (No1) (r_3286No1)
   1.7738e-06 prot_W0T5P9 [cytoplasm] + pmet_r_3286 [lipid particle] → H+ [lipid particle] + stearate [lipid particle] + diglyceride (1-16:1, 2-18:1) [lipid particle]
   Genes: LDH1

354. TAG lipase (1-16:1, 2-18:1, 3-18:0), lipid particle (No2) (r_3286No2)
   1.7738e-06 prot_W0T7F0 [cytoplasm] + pmet_r_3286 [lipid particle] → H+ [lipid particle] + stearate [lipid particle] + diglyceride (1-16:1, 2-18:1) [lipid particle]
   Genes: TGL4

355. TAG lipase (1-16:1, 2-18:1, 3-18:0), lipid particle (No3) (r_3286No3)
   1.7738e-06 prot_W0T3Z8 [cytoplasm] + pmet_r_3286 [lipid particle] → H+ [lipid particle] + stearate [lipid particle] + diglyceride (1-16:1, 2-18:1) [lipid particle]
   Genes: TGL3

356. TAG lipase (1-16:1, 2-18:1, 3-18:1), lipid particle (arm) (arm_r_3287)
   triglyceride (1-16:1, 2-18:1, 3-18:1) + H2O → pmet_r_3287  (lipid particle)
   Genes: LDH1 or TGL4 or TGL3 or TGL5

357. TAG lipase (1-16:1, 2-18:1, 3-18:1), lipid particle (No1) (r_3287No1)
   1.7738e-06 prot_W0T5P9 [cytoplasm] + pmet_r_3287 [lipid particle] → H+ [lipid particle] + oleate [lipid particle] + diglyceride (1-16:1, 2-18:1) [lipid particle]
   Genes: LDH1

358. TAG lipase (1-16:1, 2-18:1, 3-18:1), lipid particle (No2) (r_3287No2)
   1.7738e-06 prot_W0T7F0 [cytoplasm] + pmet_r_3287 [lipid particle] → H+ [lipid particle] + oleate [lipid particle] + diglyceride (1-16:1, 2-18:1) [lipid particle]
   Genes: TGL4

359. TAG lipase (1-16:1, 2-18:1, 3-18:1), lipid particle (No3) (r_3287No3)
   1.7738e-06 prot_W0T3Z8 [cytoplasm] + pmet_r_3287 [lipid particle] → H+ [lipid particle] + oleate [lipid particle] + diglyceride (1-16:1, 2-18:1) [lipid particle]
   Genes: TGL3

360. TAG lipase (1-18:0, 2-18:1, 3-16:0), lipid particle (arm) (arm_r_3288)
   triglyceride (1-18:0, 2-18:1, 3-16:0) + H2O → pmet_r_3288  (lipid particle)
   Genes: LDH1 or TGL4 or TGL3 or TGL5

361. TAG lipase (1-18:0, 2-18:1, 3-16:0), lipid particle (No1) (r_3288No1)
   1.7738e-06 prot_W0T5P9 [cytoplasm] + pmet_r_3288 [lipid particle] → H+ [lipid particle] + palmitate [lipid particle] + diglyceride (1-18:0, 2-18:1) [lipid particle]
   Genes: LDH1

362. TAG lipase (1-18:0, 2-18:1, 3-16:0), lipid particle (No2) (r_3288No2)
   1.7738e-06 prot_W0T7F0 [cytoplasm] + pmet_r_3288 [lipid particle] → H+ [lipid particle] + palmitate [lipid particle] + diglyceride (1-18:0, 2-18:1) [lipid particle]
   Genes: TGL4

363. TAG lipase (1-18:0, 2-18:1, 3-16:0), lipid particle (No3) (r_3288No3)
   1.7738e-06 prot_W0T3Z8 [cytoplasm] + pmet_r_3288 [lipid particle] → H+ [lipid particle] + palmitate [lipid particle] + diglyceride (1-18:0, 2-18:1) [lipid particle]
   Genes: TGL3

364. TAG lipase (1-18:0, 2-18:1, 3-16:1), lipid particle (arm) (arm_r_3289)
   triglyceride (1-18:0, 2-18:1, 3-16:1) + H2O → pmet_r_3289  (lipid particle)
   Genes: LDH1 or TGL4 or TGL3 or TGL5

365. TAG lipase (1-18:0, 2-18:1, 3-16:1), lipid particle (No1) (r_3289No1)
   1.7738e-06 prot_W0T5P9 [cytoplasm] + pmet_r_3289 [lipid particle] → H+ [lipid particle] + palmitoleate [lipid particle] + diglyceride (1-18:0, 2-18:1) [lipid particle]
   Genes: LDH1

366. TAG lipase (1-18:0, 2-18:1, 3-16:1), lipid particle (No2) (r_3289No2)
   1.7738e-06 prot_W0T7F0 [cytoplasm] + pmet_r_3289 [lipid particle] → H+ [lipid particle] + palmitoleate [lipid particle] + diglyceride (1-18:0, 2-18:1) [lipid particle]
   Genes: TGL4

367. TAG lipase (1-18:0, 2-18:1, 3-16:1), lipid particle (No3) (r_3289No3)
   1.7738e-06 prot_W0T3Z8 [cytoplasm] + pmet_r_3289 [lipid particle] → H+ [lipid particle] + palmitoleate [lipid particle] + diglyceride (1-18:0, 2-18:1) [lipid particle]
   Genes: TGL3

368. TAG lipase (1-18:0, 2-18:1, 3-18:0), lipid particle (arm) (arm_r_3290)
   triglyceride (1-18:0, 2-18:1, 3-18:0) + H2O → pmet_r_3290  (lipid particle)
   Genes: LDH1 or TGL4 or TGL3 or TGL5

369. TAG lipase (1-18:0, 2-18:1, 3-18:0), lipid particle (No1) (r_3290No1)
   1.7738e-06 prot_W0T5P9 [cytoplasm] + pmet_r_3290 [lipid particle] → H+ [lipid particle] + stearate [lipid particle] + diglyceride (1-18:0, 2-18:1) [lipid particle]
   Genes: LDH1

370. TAG lipase (1-18:0, 2-18:1, 3-18:0), lipid particle (No2) (r_3290No2)
   1.7738e-06 prot_W0T7F0 [cytoplasm] + pmet_r_3290 [lipid particle] → H+ [lipid particle] + stearate [lipid particle] + diglyceride (1-18:0, 2-18:1) [lipid particle]
   Genes: TGL4

371. TAG lipase (1-18:0, 2-18:1, 3-18:0), lipid particle (No3) (r_3290No3)
   1.7738e-06 prot_W0T3Z8 [cytoplasm] + pmet_r_3290 [lipid particle] → H+ [lipid particle] + stearate [lipid particle] + diglyceride (1-18:0, 2-18:1) [lipid particle]
   Genes: TGL3

372. TAG lipase (1-18:0, 2-18:1, 3-18:1), lipid particle (arm) (arm_r_3291)
   triglyceride (1-18:0, 2-18:1, 3-18:1) + H2O → pmet_r_3291  (lipid particle)
   Genes: LDH1 or TGL4 or TGL3 or TGL5

373. TAG lipase (1-18:0, 2-18:1, 3-18:1), lipid particle (No1) (r_3291No1)
   1.7738e-06 prot_W0T5P9 [cytoplasm] + pmet_r_3291 [lipid particle] → H+ [lipid particle] + oleate [lipid particle] + diglyceride (1-18:0, 2-18:1) [lipid particle]
   Genes: LDH1